5-phospho-alpha-D-ribose 1-diphosphate biosynthesis in Cohnella terricola

Class: Metabolic intermediate biosynthesis. Proteins placed by automatic annotation (unreviewed entries).

Sub-pathway: 5-phospho-alpha-D-ribose 1-diphosphate from D-ribose 5-phosphate (route I)
Step 1 of 1: ribose-phosphate diphosphokinase (EC 2.7.6.1). Genes: prs (FPZ45_22590, A0A559J7B5), prs (FPZ45_14625, A0A559JH17)
  D-ribose 5-phosphate + ATP = 5-phospho-alpha-D-ribose 1-diphosphate + AMP + H(+) [RHEA:15609]

Not placed at a step:
Member: phosphopentomutase (EC 5.4.2.7). Genes: deoB (FPZ45_02690, A0A559JX96)
  2-deoxy-alpha-D-ribose 1-phosphate = 2-deoxy-D-ribose 5-phosphate [RHEA:27658]
  alpha-D-ribose 1-phosphate = D-ribose 5-phosphate [RHEA:18793]
